# Glutathione metabolism - Syntrophomonas wolfei
KEGG pathway swo00480
Organism: Syntrophomonas wolfei (Prokaryotes > Bacteria > Clostridia > Syntrophomonas)
The steps and any description are KEGG's general ones. This genome's genes are matched to them by orthology.
Class: Metabolism > Metabolism of other amino acids

Reactions:
  NADP+ => NADPH. Isocitrate + NADP+ <=> 2-Oxoglutarate + CO2 + NADPH + H+ (R00267, EC 1.1.1.42). Catalysed by isocitrate dehydrogenase: Swol_0378.
  Putrescine => Spermidine. S-Adenosylmethioninamine + Putrescine <=> 5'-Methylthioadenosine + Spermidine (R01920, EC 2.5.1.16). Catalysed by spermidine synthase: Swol_0668, Swol_1199.
  Cadaverine => Aminopropylcadaverine. S-Adenosylmethioninamine + Cadaverine <=> 5'-Methylthioadenosine + Aminopropylcadaverine (R08359, EC 2.5.1.16). Catalysed by spermidine synthase: Swol_0668, Swol_1199.
